Pathway: Fructose and mannose metabolism - Helicobacter gastrofelis
KEGG pathway hga00051
Organism: Helicobacter gastrofelis (Prokaryotes > Bacteria > Campylobacterota > Helicobacter)
The steps and any description are KEGG's general ones. This genome's genes are matched to them by orthology.
Only part of this genome's gene assignments is listed here.
Class: Metabolism > Carbohydrate metabolism

## GDP-Man biosynthesis, Man => GDP-Man (module M01015, partly present)
1. D-Mannose => D-Mannose 6-phosphate. Reaction R01326.
2. D-Mannose 6-phosphate <=> D-Mannose 1-phosphate (R01818, EC 5.4.2.8). Catalysed by phosphomannomutase / phosphoglucomutase: algC (NHP190012_03490).
3. D-Mannose 1-phosphate => GDP-mannose. GTP + D-Mannose 1-phosphate <=> Diphosphate + GDP-mannose (R00885, EC 2.7.7.13). Catalysed by mannose-1-phosphate guanylyltransferase: manC (NHP190012_09650).

## Further reactions
  D-Fructose 1,6-bisphosphate => D-Fructose 6-phosphate. D-Fructose 1,6-bisphosphate + H2O <=> D-Fructose 6-phosphate + Orthophosphate (R00762, EC 3.1.3.11). Catalysed by fructose-1,6-bisphosphatase I: fbp (NHP190012_01840).
  D-Fructose 1,6-bisphosphate <=> D-Glyceraldehyde 3-phosphate. D-Fructose 1,6-bisphosphate <=> Glycerone phosphate + D-Glyceraldehyde 3-phosphate (R01068, EC 4.1.2.13). Catalysed by fructose-bisphosphate aldolase, class II: fba (NHP190012_06510).
  D-Glyceraldehyde 3-phosphate <=> Glycerone phosphate (R01015, EC 5.3.1.1). Catalysed by triosephosphate isomerase (TIM): tpiA (NHP190012_06390).
  D-Fructose 1-phosphate <=> Glycerone phosphate + D-Glyceraldehyde (R02568, EC 4.1.2.13). Catalysed by fructose-bisphosphate aldolase, class II: fba.
  L-Fuculose 1-phosphate => (S)-Lactaldehyde + Glycerone phosphate. L-Fuculose 1-phosphate <=> Glycerone phosphate + (S)-Lactaldehyde (R02262, EC 4.1.2.17). Catalysed by L-fuculose-phosphate aldolase: fucA (NHP190012_05340).
  D-Allose 6-phosphate <=> D-Allulose 6-phosphate (R09030, EC 5.3.1.6). Catalysed by ribose 5-phosphate isomerase B: lacA (NHP190012_03140).
